One subsystem of EMBL GEMs Niabella aurantiaca DSM 17617, a genome-scale metabolic model of Niabella aurantiaca DSM 17617: 6 reactions and 4 genes.
The model file names no subsystems; reactions are grouped by the subsystem or pathway that their identifiers have in BiGG, VMH, KEGG or MetaCyc, so a group may be only a fragment of its pathway.

reaction | equation | compartment | EC | gene rule | PMID
Allantoinase | Allantoin + H2O -> Allantoate + H+ | cytosol | 3.5.2.5 | WP_018630905.1 or WP_018630951.1 | -
GLYCL 2 | CO2 + 5,10-Methylenetetrahydrofolate + Nicotinamide adenine dinucleotide - reduced + Ammonium -> Glycine + Nicotinamide adenine dinucleotide + 5,6,7,8-Tetrahydrofolate | cytosol | 2.1.2.10 | WP_018627674.1 | -
Carboxylic acid dissociation | CO2 + H2O <-> Carbonic acid | cytosol | - | WP_018627881.1 | -
Nitrite Reductase (Ubiquinole-8, periplasm) | 3 Ubiquinol-8 [cytosol] + 2 H+ [periplasm] + Nitrite [periplasm] -> 3 Ubiquinone-8 [cytosol] + 2 H2O [periplasm] + Ammonium [periplasm] | several | - | - | -
Nitrite Reductase (Menaquinole-8, periplasm) | 3 Menaquinol 8 [cytosol] + 2 H+ [periplasm] + Nitrite [periplasm] -> 3 Menaquinone 8 [cytosol] + 2 H2O [periplasm] + Ammonium [periplasm] | several | - | - | -
Ureidoglycolate hydrolase | 2 H+ + H2O + (-)-Ureidoglycolate -> CO2 + Glyoxylate + 2 Ammonium | cytosol | 3.5.3.19 | - | -

Subsystem: Nitrogen metabolism